UDP-α-D-xylose biosynthesis

Organism: Daucus carota subsp. Sativus
Source: CarrotCyc enzyme list, placed on PMN pathways by enzyme name (computationally predicted pathway/genome database)

Identifier: PWY-4821
Synonyms: UDP-xylose biosynthesis; UDP-D-xylose biosynthesis
Pathway class: UDP-sugar Biosynthesis
Part of: UDP-sugars interconversion
Sub-pathways: UDP-α-D-glucuronate biosynthesis (from UDP-glucose)
Linked pathways: UDP-α-D-glucose -> UDP-α-D-glucose biosynthesis I
Evidence in the reference record: computational

Summary (from the reference record of this pathway):
General Information: UDP-xylose (UDP-Xyl) is a nucleotide sugar involved in the synthesis of diverse plant cell wall hemicellulose (xyloglucan, xylan) and minor plant metabolites. Moreover, UDP-Xyl is required for the synthesis of glycoproteins, animal proteoglycans and fungal polysaccharides (for review see [PMID 12481102]). This Pathway in Plants: In plants, the biosynthesis of UDP-Xyl occurs both in the cytosol and in membrane-bound compartments. The major biosynthesis route occurs through the conversion of UDP-glucose (UDP-Glc). This conversion involves two enzymatic steps: the oxidation of UDP-Glc to UDP-glucuronate (UDP-GlcA) by a UDP-Glc dehydrogenase and the subsequent decarboxylation to UDP-Xyl by a UDP-GlcA decarboxylase. Regulation of these enzymes is important in understanding the partitioning of carbon into hemicellulose away from starch, sucrose and cellulose, which are irreversible processes. Biochemical evidence suggests that the timing of expression of UDP-Glc dehydrogenase and to some extent that of UDP-GlcA decarboxylase may control the flux of carbon into hemicellulose in vascular differentiating tissues. Key Notes on the Enzymes: In plants, two different types of UDP-Glc dehydrogenases have been identified so far: the first type, exemplified by the UDP-Glc dehydrogenase isolated from soybean nodules [PMID 8938413], has a unique catalytic activity towards UDP-Glc (EC 1.1.1.22); the second type exemplified by the mammalian-like tobacco dehydrogenase [PMID 15821883] has dual dehydrogenase activities towards UDP-Glc (EC 1.1.1.22) and ethanol (EC 1.1.1.1). Similarly, biochemical analysis of UDP-glucuronate decarboxylases suggests that this enzyme may come in different forms [PMID 15821883].

Steps:
[UDP-α-D-glucuronate biosynthesis (from UDP-glucose)]
1. UDP-α-D-glucose + H2O + 2 NAD+ => UDP-α-D-glucuronate + 2 NADH + 3 H+ (EC 1.1.1.22; UGD-RXN)
   enzyme: UDP-glucose 6-dehydrogenase, encoded by DCAR_027460, DCAR_011048, DCAR_009385, DCAR_026011, DCAR_025416, DCAR_027613, DCAR_027612
2. UDP-α-D-glucuronate + H+ => UDP-α-D-xylose + CO2 (EC 4.1.1.35; UDP-GLUCURONATE-DECARBOXYLASE-RXN)
   enzyme: UDP-xylose synthase, encoded by DCAR_027650, DCAR_005312, DCAR_002833, DCAR_014941, DCAR_002470, DCAR_030519, DCAR_015486, DCAR_027066, DCAR_018750

Genes (16): DCAR_027460, DCAR_011048, DCAR_009385, DCAR_026011, DCAR_025416, DCAR_027613, DCAR_027612, DCAR_027650, DCAR_005312, DCAR_002833, DCAR_014941, DCAR_002470, DCAR_030519, DCAR_015486, DCAR_027066, DCAR_018750
